MapMan bin: Carbohydrate metabolism > starch metabolism > granule initiation > initiation factor (PTST3)
Species: Magnolia biondii
Database: MapMan bin assignment (PLAZA 5.0)
Identifier: 3.2.1.2
Parent bin: Carbohydrate metabolism > starch metabolism > granule initiation

Genes assigned to this bin (1):
- MBI19_g45279_MAGBIO
